Organism: Strigamia maritima. Proteins placed by automatic annotation (unreviewed entries).

Sub-pathway: hypotaurine from L-cysteine
Step 1 of 2: cysteine dioxygenase (EC 1.13.11.20). Genes: SMAR014934 (T1JM54)
  L-cysteine + O2 = 3-sulfino-L-alanine + H(+) [RHEA:20441]

Pathway: taurine biosynthesis (organosulfur biosynthesis) in Strigamia maritima.
